Purine metabolism in Neisseria wadsworthii 9715
Subsystem of EMBL GEMs Neisseria wadsworthii 9715, a genome-scale metabolic model of Neisseria wadsworthii 9715. It holds 4 reactions and 1 gene.
The model file names no subsystems; reactions are grouped by the subsystem or pathway that their identifiers have in BiGG, VMH, KEGG or MetaCyc, so a group may be only a fragment of its pathway.

reaction | equation | compartment | EC | gene rule | PMID
ALLTNt2r: Allantoin transport in via proton symport | Allantoin [extracellular space] + H+ [extracellular space] ⇌ Allantoin [cytosol] + H+ [cytosol] | several | - | - | -
DADNK: Deoxyadenosine kinase | ATP + Deoxyadenosine → ADP + DAMP + H+ | cytosol | 2.7.1.76 | - | -
DGNSK: Deoxyguanosine kinase | ATP + Deoxyguanosine → ADP + DGMP + H+ | cytosol | 2.7.1.113, 2.7.1.145, 2.7.1.74 | - | -
GNNUC: Gnnuc | Guanosine + H2O → Guanine + D-Ribose | cytosol | 3.2.2.8 | WP_040667049.1 | -